Organism: Magnolia biondii
Source: MapMan bin assignment (PLAZA 5.0)

Subgroup 1 (3):
MBI19_g28100_MAGBIO, MBI05_g32460_MAGBIO, MBI02_g36655_MAGBIO

Subgroup 2 (2):
MBI18_g03009_MAGBIO, MBI02_g23958_MAGBIO

K/HDEL-signature (2):
MBI07_g00454_MAGBIO, MBI07_g28645_MAGBIO

Membrane (2):
MBI10_g18273_MAGBIO, MBI17_g41605_MAGBIO

MapMan bin: Vesicle trafficking > Golgi-ER retrograde trafficking > protein cargo receptor activities
Identifier: 22.2.2
Parent bin: Vesicle trafficking > Golgi-ER retrograde trafficking
Child terms with annotated genes: Vesicle trafficking > Golgi-ER retrograde trafficking > protein cargo receptor activities > cargo receptor (ERV-A) (3); Vesicle trafficking > Golgi-ER retrograde trafficking > protein cargo receptor activities > cargo receptor (PDI-C) (2); Vesicle trafficking > Golgi-ER retrograde trafficking > protein cargo receptor activities > K/HDEL-signature cargo receptor (ERD2) (2); Vesicle trafficking > Golgi-ER retrograde trafficking > protein cargo receptor activities > membrane protein cargo receptor (RER1) (2)
